EMBL GEMs Bacillus alkalinitrilicus DSM 22532: Membrane bioenergetics
Organism: Bacillus alkalinitrilicus DSM 22532
3 reactions and 5 genes.
The model file names no subsystems; reactions are grouped by the subsystem or pathway that their identifiers have in BiGG, VMH, KEGG or MetaCyc, so a group may be only a fragment of its pathway.

1. FMN reductase  NADPH dependent
   FMN + H+ + NADPH → NADP+ + Flavin mononucleotide reduced  (cytosol)
   Genes: WP_078430800.1

2. Menaquinol oxidase  71 protons
   2 H+ [cytosol] + 0.5 O2 [cytosol] + Menaquinol 7 [cytosol] → H2O [cytosol] + 2 H+ [extracellular space] + Menaquinone 7 [cytosol]
   Genes: WP_078427762.1 and WP_078427763.1

3. NADH dehydrogenase  Menaquinone 7  no proton
   H+ + NADH + Menaquinone 7 → NAD+ + Menaquinol 7  (cytosol)
   Genes: WP_078429994.1 or WP_078430002.1

Genes: WP_078427762.1, WP_078427763.1, WP_078430800.1, WP_078429994.1, WP_078430002.1